Organism: Solanum lycopersicum
Source: MapMan bin assignment (MapMan store resource 539)

Genes assigned to this bin (4):
- LOC101255494 (protein transport protein SEC23 E)
- LOC101255531 (protein transport protein SEC23 C)
- LOC101259216 (protein transport protein SEC23 G)
- LOC101254944 (protein transport protein SEC23 E-like)

MapMan bin: Vesicle trafficking > anterograde trafficking > Coat protein II (COPII) coatomer machinery > coat protein complex > Sec23/24 cargo adaptor subcomplex > component Sec23
Identifier: 22.1.1.1.3.1
Parent bin: Vesicle trafficking > anterograde trafficking > Coat protein II (COPII) coatomer machinery > coat protein complex > Sec23/24 cargo adaptor subcomplex
